Organism: Olea europaea
Source: MapMan bin assignment (PLAZA 5.0)

Genes assigned to this bin (2):
- Oeu008294.2
- Oeu019245.1

MapMan bin: Protein translocation > peroxisome > importomer translocation system > receptor monoubiquitination system > ubiquitin conjugating component Pex4
Identifier: 23.4.1.3.1
Parent bin: Protein translocation > peroxisome > importomer translocation system > receptor monoubiquitination system
